L-methionine biosynthesis via de novo pathway in Lactiplantibacillus xiangfangensis

Class: Amino-acid biosynthesis. Proteins placed by automatic annotation (unreviewed entries).

Sub-pathway: L-homoserine from L-aspartate
Step 1 of 3: aspartate kinase (EC 2.7.2.4). Genes: IV64_GL001385 (A0A0R2M0C6), IV64_GL001777 (A0A0R2MTS2)
  L-aspartate + ATP = 4-phospho-L-aspartate + ADP [RHEA:23776]
Step 2 of 3: aspartate-semialdehyde dehydrogenase (EC 1.2.1.11). Genes: asd (IV64_GL001553, A0A0R2M151)
  L-aspartate 4-semialdehyde + phosphate + NADP(+) = 4-phospho-L-aspartate + NADPH + H(+) [RHEA:24284]
Step 3 of 3: homoserine dehydrogenase (EC 1.1.1.3). Genes: IV64_GL000336 (A0A0R2M526), IV64_GL001519 (A0A0R2M6X6)
  L-homoserine + NADP(+) = L-aspartate 4-semialdehyde + NADPH + H(+) [RHEA:15761]

Sub-pathway: L-methionine from L-homocysteine (MetE route)
Step 1 of 1: 5-methyltetrahydropteroyltriglutamate--homocysteine S-methyltransferase (EC 2.1.1.14). Genes: metE (IV64_GL002123, A0A0R2MDF6)
  5-methyltetrahydropteroyltri-L-glutamate + L-homocysteine = tetrahydropteroyltri-L-glutamate + L-methionine [RHEA:21196]

Sub-pathway: O-acetyl-L-homoserine from L-homoserine
Step 1 of 1: homoserine O-acetyltransferase (EC 2.3.1.31). Genes: metAA (IV64_GL001520, A0A0R2M8Z5)
  L-homoserine + acetyl-CoA = O-acetyl-L-homoserine + CoA [RHEA:13701]
